EMBL GEMs Amycolatopsis halophila YIM 93223: Anaplerotic Reactions
Organism: Amycolatopsis halophila YIM 93223
7 reactions and 8 genes.
The model file names no subsystems; reactions are grouped by the subsystem or pathway that their identifiers have in BiGG, VMH, KEGG or MetaCyc, so a group may be only a fragment of its pathway.

- Isocitrate -> Glyoxylate + Succinate in the cytosol. Isocitrate lyase (EC 4.1.3.1), encoded by WP_034273644.1.
- Acetyl-CoA + Glyoxylate + H2O -> CoA + H+ + L-Malate in the cytosol. Malate synthase (EC 2.3.3.9), encoded by WP_034273642.1.
- L-Malate + NAD+ -> CO2 + NADH + Pyruvate in the cytosol. Malic enzyme (NAD) (EC 1.1.1.39), encoded by WP_051399711.1.
- L-Malate + NADP+ -> CO2 + NADPH + Pyruvate in the cytosol. Malic enzyme (NADP) (EC 1.1.1.40), encoded by WP_034268827.1 or WP_051399711.1.
- H2O + Diphosphate -> H+ + 2 Phosphate in the cytosol. Inorganic diphosphatase (EC 3.6.1.1), encoded by WP_034267188.1 or WP_034268652.1 or WP_084037208.1.
- H2O + Inorganic triphosphate -> H+ + Phosphate + Diphosphate in the cytosol. Inorganic triphosphatase (EC 3.6.1.25), encoded by WP_034267188.1 or WP_084037208.1.
- ATP + Oxaloacetate -> ADP + CO2 + Phosphoenolpyruvate in the cytosol. Phosphoenolpyruvate carboxykinase (EC 4.1.1.49), encoded by WP_034267945.1.